A KEGG organism pathway
Organism: Charadrius vociferus (killdeer) (Eukaryotes > Animals > Birds > other Neoaves)
Derived from the reference map by orthology, which does not show that the pathway is active here.

## Interactions and regulation (reference wiring, genes placed by orthology)
Key: -> activation, -| inhibition, => induced expression, =| repressed expression, --- binding, -+- dissociation, ..> indirect effect, -/- lost interaction, ... state change.
RPTOR --- MTOR
MTOR --- MLST8
the complex of RPTOR + MTOR + MLST8 -| the complex of ULK2 + ATG13 + ATG101 (phosphorylation)
the complex of RPTOR + MTOR + MLST8 -> IGBP1
IGBP1 -> PPP2CB/PPP2CA
PPP2CB/PPP2CA -| the complex of ULK2 + ATG13 + ATG101 (dephosphorylation)
ULK2 -> ATG13
ATG13 --- ATG101
PIK3C3 -> 1-Phosphatidyl-D-myo-inositol (phosphorylation)
ATG16L1 --- ATG5
the complex of ATG16L1 + ATG5 -> GABARAPL2/GABARAPL1 (indirect effect)
the complex of ATG16L1 + ATG5 -> ATG3
ATG3 -> GABARAPL2/GABARAPL1
ATG4C/ATG4A/ATG4B -> GABARAPL2/GABARAPL1
ATG4C/ATG4A/ATG4B -| the complex of GABARAPL2/GABARAPL1 + Phosphatidylethanolamine
ATG7 -> GABARAPL2/GABARAPL1

## Genes
PIK3R4 (104281571): phosphoinositide 3-kinase regulatory subunit 4 [K08333; EC 2.7.11.1]
ATG2B (104283365): autophagy-related protein 2 homolog B [K17906]
IGBP1 (104283559): immunoglobulin-binding protein 1 [K17606]
ULK2 (104284375): serine/threonine-protein kinase ULK2 [K08269; EC 2.7.11.1]
ATG101 (104284796): autophagy-related protein 101 [K19730]
ATG9A (104285385): LOW QUALITY PROTEIN: autophagy-related protein 9A [K17907]
ATG4C (104285512): cysteine protease ATG4C [K08342; EC 3.4.22.-]
PPP2CB (104287141): serine/threonine-protein phosphatase 2A catalytic subunit beta isoform [K04382; EC 3.1.3.16]
ATG16L1 (104287793): autophagy-related protein 16-1 isoform X1 [K17890]
RPTOR (104288079): regulatory-associated protein of mTOR isoform X1 [K07204]
ATG10 (104288128): ubiquitin-like-conjugating enzyme ATG10 [K17888]
ATG4A (104290272): cysteine protease ATG4A [K08342; EC 3.4.22.-]
MTOR (104290455): serine/threonine-protein kinase mTOR [K07203; EC 2.7.11.1]
ATG7 (104290779): ubiquitin-like modifier-activating enzyme ATG7 [K08337]
WIPI2 (104290892): WD repeat domain phosphoinositide-interacting protein 2 [K17908]
PPP2CA (104291621): serine/threonine-protein phosphatase 2A catalytic subunit alpha isoform [K04382; EC 3.1.3.16]
BECN1 (104292209): beclin-1 [K08334]
PIK3C3 (104292260): phosphatidylinositol 3-kinase catalytic subunit type 3 [K00914; EC 2.7.1.137]
ATG3 (104292290): ubiquitin-like-conjugating enzyme ATG3 [K08343]
ATG4B (104293581): cysteine protease ATG4B [K08342; EC 3.4.22.-]
ATG5 (104294260): autophagy protein 5 [K08339]
GABARAPL2 (104294473): gamma-aminobutyric acid receptor-associated protein-like 2 [K08341]
GABARAPL1 (104294543): gamma-aminobutyric acid receptor-associated protein-like 1 [K08341]
WIPI1 (104295094): WD repeat domain phosphoinositide-interacting protein 1 [K17908]
MLST8 (104295296): target of rapamycin complex subunit LST8 [K08266]
ATG13 (104295860): autophagy-related protein 13 isoform X1 [K08331]

## Compounds on the reference map, across all species
Phosphatidylethanolamine; 1-Phosphatidyl-D-myo-inositol; 1-Phosphatidyl-1D-myo-inositol 3-phosphate

The pathway described above: Autophagy - other - Charadrius vociferus (killdeer)
KEGG pathway cvf04136
Class: Cellular Processes > Transport and catabolism

Autophagy is a degradative pathway for the removal of cytoplasmic materials in eukaryotic cells, and is characterized by the formation of a double-membrane structure called the autophagosome, either in a housekeeping capacity or during stress and senescence. The process of autophagy could be divided into several stages: induction, vesicle nucleation, elongation and closure, and fusion and digestion. Most essential autophagic machineries are conserved throughout eukaryotes (see map04140 for animals and map04138 for fungi). This map is for other eukaryotes including plants and protists, where autophagy related genes (ATGs) play similar roles in the life cycle. However, autophagy has been relatively less studied in lower eukaryotes.
